Organism: Capra hircus. Proteins placed by automatic annotation (unreviewed entries).

Member: heparosan-N-sulfate-glucuronate 5-epimerase (EC 5.1.3.17). Genes: GLCE (A0A452EMT4)
  [heparosan-N-sulfate](n) = [heparan-N-sulfate](n) [RHEA:20197]
Member: [heparan sulfate]-glucosamine N-sulfotransferase (EC 2.8.2.8). Genes: NDST1 (A0A452EZE5)
  alpha-D-glucosaminyl-[heparan sulfate](n) + 3'-phosphoadenylyl sulfate = N-sulfo-alpha-D-glucosaminyl-[heparan sulfate](n) + adenosine 3',5'-bisphosphate + 2 H(+) [RHEA:21980]
Other members. Genes: NDST3 (A0A452ESG6), NDST2 (A0A452FKF6), LOC102174373 (A0A452G189)

Pathway: heparin biosynthesis (glycan metabolism) in Capra hircus.
